Organism: Cereibacter azotoformans. Proteins placed by automatic annotation (unreviewed entries).

Sub-pathway: xanthine from guanine
Step 1 of 1: guanine deaminase (EC 3.5.4.3). Genes: C8J28_101203 (A0A2T5KEP2)
  guanine + H2O + H(+) = xanthine + NH4(+) [RHEA:14665]

Pathway: guanine degradation (purine metabolism) in Cereibacter azotoformans.
